Pathway: Aminobenzoate degradation - Mycobacterium orygis
KEGG pathway mory00627
Organism: Mycobacterium orygis (Prokaryotes > Bacteria > Actinomycetota > Mycobacterium)
Derived from the reference map by orthology, which does not show that the pathway is active here.
Only part of this genome's gene assignments is listed here.
Class: Metabolism > Xenobiotics biodegradation and metabolism

Reactions
Benzoyl phosphate => Benzoate. Benzoyl phosphate + H2O <=> Benzoate + Orthophosphate (R01421, EC 3.6.1.7). Catalysed by acylphosphatase: MO_003054.
Hydroxylaminobenzene => 2-Aminophenol. 2-Aminophenol <=> Hydroxylaminobenzene (R05383, EC 5.4.4.1). Catalysed by (hydroxyamino)benzene mutase: MO_003225.
Crotonoyl-CoA => (S)-3-Hydroxybutanoyl-CoA. (S)-3-Hydroxybutanoyl-CoA <=> Crotonoyl-CoA + H2O (R03026, EC 4.2.1.17). Catalysed by enoyl-CoA hydratase: MO_001150, MO_001580, MO_002609, MO_003184.
Thiobenzamide => Thiobenzamide S-oxide. Thiobenzamide + Oxygen + NADPH + H+ <=> Thiobenzamide S-oxide + NADP+ + H2O (R07836, EC 1.14.13.-). Catalysed by monooxygenase: MO_003230, ethA (MO_004011).
Thiobenzamide S-oxide => Thiobenzamide S,S-dioxide. Thiobenzamide S-oxide + NADPH + H+ + Oxygen <=> Thiobenzamide S,S-dioxide + NADP+ + H2O (R07837, EC 1.14.13.-). Catalysed by monooxygenase: MO_003230, ethA.
Benzamide => Benzoate. Benzamide + H2O <=> Benzoate + Ammonia (R05590, EC 3.5.1.4). Catalysed by amidase: MO_002476, MO_003527.
